Organism: Streptomyces aurantiacus. Proteins placed by automatic annotation (unreviewed entries).

Member: coproporphyrinogen III oxidase (coproporphyrin-forming) (EC 1.3.3.15). Genes: GCM10017557_18110 (A0A7G1NWC0)
  coproporphyrinogen III + 3 O2 = coproporphyrin III + 3 H2O2 [RHEA:43436]
Member: coproporphyrin ferrochelatase (EC 4.99.1.9). Genes: hemH (GCM10017557_20300, A0A7G1NXP5)
  Fe-coproporphyrin III + 2 H(+) = coproporphyrin III + Fe(2+) [RHEA:49572]

Pathway: protoheme biosynthesis (porphyrin-containing compound metabolism) in Streptomyces aurantiacus.
